L-methionine biosynthesis via salvage pathway in Halobacillus faecis

Class: Amino-acid biosynthesis. Proteins placed by automatic annotation (unreviewed entries).

Sub-pathway: S-methyl-5-thio-alpha-D-ribose 1-phosphate from S-methyl-5'-thioadenosine (hydrolase route)
Step 1 of 2: adenosylhomocysteine nucleosidase (EC 3.2.2.9); methylthioadenosine nucleosidase (EC 3.2.2.16). Genes: mtnN (HFA01_02470, A0A511WLS9)
  S-methyl-5'-thioadenosine + H2O = 5-(methylsulfanyl)-D-ribose + adenine [RHEA:13617]
  5'-deoxyadenosine + H2O = 5-deoxy-D-ribose + adenine [RHEA:29859]
  S-adenosyl-L-homocysteine + H2O = S-(5-deoxy-D-ribos-5-yl)-L-homocysteine + adenine [RHEA:17805]
